Biotin metabolism - Arachnia rubra
KEGG pathway arub00780
Organism: Arachnia rubra (Prokaryotes > Bacteria > Actinomycetota > Arachnia)
Projected from a reference pathway through KEGG orthologs, so not all of it need apply to this organism.
Class: Metabolism > Metabolism of cofactors and vitamins

## Reactions
Malonyl-[acp] methyl ester => 3-Ketoglutaryl-[acp] methyl ester. Malonyl-[acp] methyl ester + Malonyl-[acyl-carrier protein] <=> 3-Ketoglutaryl-[acp] methyl ester + CO2 + Acyl-carrier protein (R10115, EC 2.3.1.179). Catalysed by 3-oxoacyl-[acyl-carrier-protein] synthase II: J5A65_08040.
3-Ketoglutaryl-[acp] methyl ester => 3-Hydroxyglutaryl-[acp] methyl ester. 3-Ketoglutaryl-[acp] methyl ester + NADPH + H+ <=> 3-Hydroxyglutaryl-[acp] methyl ester + NADP+ (R10116, EC 1.1.1.100). Catalysed by 3-oxoacyl-[acyl-carrier protein] reductase: fabG (J5A65_09790).
Glutaryl-[acp] methyl ester => 3-Ketopimeloyl-[acp] methyl ester. Glutaryl-[acp] methyl ester + Malonyl-[acyl-carrier protein] <=> 3-Ketopimeloyl-[acp] methyl ester + CO2 + Acyl-carrier protein (R10119, EC 2.3.1.179). Catalysed by 3-oxoacyl-[acyl-carrier-protein] synthase II: J5A65_08040.
3-Ketopimeloyl-[acp] methyl ester => 3-Hydroxypimeloyl-[acp] methyl ester. 3-Ketopimeloyl-[acp] methyl ester + NADPH + H+ <=> 3-Hydroxypimeloyl-[acp] methyl ester + NADP+ (R10120, EC 1.1.1.100). Catalysed by 3-oxoacyl-[acyl-carrier protein] reductase: fabG.
Dethiobiotin => Biotin. Dethiobiotin + Sulfur donor + 2 S-Adenosyl-L-methionine + 2 e- + 2 H+ <=> Biotin + 2 L-Methionine + 2 5'-Deoxyadenosine (R01078, EC 2.8.1.6). Catalysed by biotin synthase: bioB (J5A65_10035).
Biotin => Biotinyl-5'-AMP. ATP + Biotin <=> Diphosphate + Biotinyl-5'-AMP (R01074, EC 6.3.4.15). Catalysed by BirA family transcriptional regulator, biotin operon repressor / biotin---[acetyl-CoA-carboxylase] ligase: J5A65_10280.
Biotinyl-5'-AMP => Holo-[carboxylase]. Biotinyl-5'-AMP + Apo-[carboxylase] <=> AMP + Holo-[carboxylase] (R05145, EC 6.3.4.15). Catalysed by BirA family transcriptional regulator, biotin operon repressor / biotin---[acetyl-CoA-carboxylase] ligase: J5A65_10280.
